Organism: Streptomyces mimosae. Proteins placed by automatic annotation (unreviewed entries).

Sub-pathway: GMP from XMP (L-Gln route)
Step 1 of 1: GMP synthase (glutamine-hydrolyzing) (EC 6.3.5.2). Genes: guaA (FH607_010255, A0A5N6AGG3)
  XMP + L-glutamine + ATP + H2O = GMP + L-glutamate + AMP + diphosphate + 2 H(+) [RHEA:11680]

Pathway: GMP biosynthesis (purine metabolism) in Streptomyces mimosae.
